# Protein modification > targeting peptide maturation > endomembrane system > gamma secretase complex

Organism: Phyllostachys edulis
Source: MapMan bin assignment (PLAZA 5.0)

Protein modification > targeting peptide maturation > endomembrane system > gamma secretase complex > catalytic component PS (7):
- PH02Gene10475
- PH02Gene27021
- PH02Gene12204
- PH02Gene05416
- PH02Gene18062
- PH02Gene37530
- PH02Gene16010

Protein modification > targeting peptide maturation > endomembrane system > gamma secretase complex > component NCT (3):
- PH02Gene49997
- PH02Gene01100
- PH02Gene04865

Protein modification > targeting peptide maturation > endomembrane system > gamma secretase complex > component APH1 (1):
- PH02Gene49841

Identifier: 18.11.1.5
Parent bin: Protein modification > targeting peptide maturation > endomembrane system
Child terms with annotated genes: Protein modification > targeting peptide maturation > endomembrane system > gamma secretase complex > catalytic component PS (7); Protein modification > targeting peptide maturation > endomembrane system > gamma secretase complex > component NCT (3); Protein modification > targeting peptide maturation > endomembrane system > gamma secretase complex > component APH1 (1)
